Organism: Oropetium thomaeum
Source: MapMan bin assignment (PLAZA 5.0)

Genes assigned to this bin (1):
- Ot_Chr3_g06842

MapMan bin: Photosynthesis > photophosphorylation > linear electron flow > ferredoxin-NADP reductase (FNR) activity > FNR-regulatory protein (LIR1)
Identifier: 1.1.5.2.3
Parent bin: Photosynthesis > photophosphorylation > linear electron flow > ferredoxin-NADP reductase (FNR) activity
